Regulon: GRMZM2G044576 targets
Species: Zea mays
Database: PlantRegMap
Family: GATA
Method: promoter motif matches that lie in conserved elements or pass the FunTFBS conservation filter

Targets with a functional binding site (FunTFBS) (15):
AC202069.3_FG002, GRMZM2G045236, GRMZM2G046021, GRMZM2G050649, GRMZM2G059083, GRMZM2G084521, GRMZM2G108851, GRMZM2G109352, GRMZM2G128737, GRMZM2G171565, GRMZM2G358701, GRMZM2G405567, GRMZM2G406672, GRMZM2G418515, GRMZM2G553687

Targets with a motif in a conserved element (49):
AC188001.3_FG009, AC196106.2_FG001, AC204515.4_FG003, AC205060.2_FG002, AC208110.2_FG006, AC215874.3_FG003, GRMZM2G012932, GRMZM2G016551, GRMZM2G019119, GRMZM2G024245, GRMZM2G032564, GRMZM2G043456, GRMZM2G054805, GRMZM2G066820, GRMZM2G077401, GRMZM2G087426, GRMZM2G090739, GRMZM2G101472, GRMZM2G108355, GRMZM2G115674, GRMZM2G116395, GRMZM2G119852, GRMZM2G119933, GRMZM2G123972, GRMZM2G124555,
GRMZM2G126858, GRMZM2G133173, GRMZM2G135332, GRMZM2G145930, GRMZM2G147112, GRMZM2G160136, GRMZM2G163849, GRMZM2G166855, GRMZM2G168791, GRMZM2G173218, GRMZM2G301287, GRMZM2G311665, GRMZM2G328988, GRMZM2G355343, GRMZM2G386415, GRMZM2G404377, GRMZM2G405815, GRMZM2G418232, GRMZM2G478417, GRMZM5G836028, GRMZM5G856067, GRMZM5G865081, GRMZM5G891739, MIR156f
